Lactobacillus acidifarinae DSM 19394 (Tjmoutinho/Lactobacillus): Terpenoid backbone biosynthesis
Organism: Levilactobacillus acidifarinae DSM 19394 = JCM 15949
9 reactions and 9 genes.
The model file names no subsystems; reactions are grouped by the subsystem or pathway that their identifiers have in BiGG, VMH, KEGG or MetaCyc, so a group may be only a fragment of its pathway.

1. ATP:(R)-mevalonate 5-phosphotransferase (rxn01607_c), EC 2.7.1.36
   ATP + Mevalonic acid ⇌ ADP + H+ + 5-phosphomevalonate  (cytosol)
   Genes: 1423715_._3_._peg_._381 or 1423715_._3_._peg_._2336

2. ATP:(R)-5-phosphomevalonate phosphotransferase (rxn02322_c), EC 2.7.4.2
   ATP + H+ + 5-phosphomevalonate ⇌ ADP + 5-diphosphomevalonate  (cytosol)
   Genes: 1423715_._3_._peg_._379

3. ATP:(R)-5-diphosphomevalonate carboxy-lyase (adding ATP; isopentenyl-diphosphate-forming) (rxn00829_c), EC 4.1.1.33
   ATP + 5-diphosphomevalonate → ADP + Phosphate + CO2 + Isopentenyldiphosphate  (cytosol)
   Genes: 1423715_._3_._peg_._380

4. trans,trans-Farnesyl-diphosphate:isopentenyl-diphosphate farnesyltranstransferase (rxn01486_c), EC 2.5.1.29
   Isopentenyldiphosphate + Farnesyldiphosphate → PPi + H+ + Geranylgeranyl diphosphate  (cytosol)
   Genes: 1423715_._3_._peg_._1703

5. Isopentenyl-diphosphate delta3-delta2-isomerase (rxn00830_c), EC 5.3.3.2
   Isopentenyldiphosphate ⇌ DMAPP  (cytosol)
   Genes: 1423715_._3_._peg_._378

6. Dimethylallyl-diphosphate:isopentenyl-diphosphate (rxn01213_c), EC 2.5.1.1
   Isopentenyldiphosphate + DMAPP → PPi + H+ + Geranyldiphosphate  (cytosol)
   Genes: 1423715_._3_._peg_._321

7. Geranyl-diphosphate:isopentenyl-diphosphate geranyltrans-transferase (rxn01466_c), EC 2.5.1.10
   Isopentenyldiphosphate + Geranyldiphosphate → PPi + H+ + Farnesyldiphosphate  (cytosol)
   Genes: 1423715_._3_._peg_._321 or 1423715_._3_._peg_._321

8. Undecaprenyl diphosphate synthase (rxn09345_c), EC 2.5.1.31
   8 Isopentenyldiphosphate + Farnesyldiphosphate ⇌ 8 PPi + 8 H+ + Bactoprenyl diphosphate  (cytosol)
   Genes: 1423715_._3_._peg_._725

9. (R)-Mevalonate:NAD+ oxidoreductase (CoA-acetylating) (rxn01500_c), EC 1.1.1.88
   2 NAD + CoA + Mevalonic acid ⇌ 2 NADH + 2 H+ + HMG-CoA  (cytosol)
   Genes: 1423715_._3_._peg_._1518

Genes: 1423715_._3_._peg_._1703, 1423715_._3_._peg_._378, 1423715_._3_._peg_._380, 1423715_._3_._peg_._381, 1423715_._3_._peg_._2336, 1423715_._3_._peg_._1518, 1423715_._3_._peg_._321, 1423715_._3_._peg_._379, 1423715_._3_._peg_._725